# Lipid metabolism > glycerolipid biosynthesis > phosphatidylethanolamine > mitochondrial phosphatidylserine decarboxylation pathway > membrane juxtaposition-dependent route > MICOS complex > component Mic10

Organism: Cenchrus purpureus
Source: MapMan bin assignment (PLAZA 5.0)

Genes assigned to this bin (2):
- GWHGAORA020520
- GWHGAORA050090

Identifier: 5.2.4.3.2.1.2
Parent bin: Lipid metabolism > glycerolipid biosynthesis > phosphatidylethanolamine > mitochondrial phosphatidylserine decarboxylation pathway > membrane juxtaposition-dependent route > MICOS complex
